A KEGG organism pathway
Organism: Treponema brennaborense (Prokaryotes > Bacteria > Spirochaetota > Treponema)
The steps and any description are KEGG's general ones. This genome's genes are matched to them by orthology.
Only part of this genome's gene assignments is listed here.

Reactions:
- L-Glutamate => L-Glutamyl 5-phosphate. ATP + L-Glutamate <=> ADP + L-Glutamyl 5-phosphate (R00239, EC 2.7.2.11). Catalysed by glutamate 5-kinase: Trebr_2188.

The pathway described above: Carbapenem biosynthesis - Treponema brennaborense
KEGG pathway tbe00332
Class: Metabolism > Biosynthesis of other secondary metabolites
